Biosynthesis of maresin-like SPMs

Organism: Danio rerio
Source: Reactome R-DRE-9027307; GO: long-chain fatty acid biosynthetic process (GO:0042759)

Inferred computationally, by protein orthology, from the curated human pathway; names of forms and residue numbers follow that pathway's proteins.

PMID: 25200603, 22374140, 28630109, 17476353, 21112969, 19965612, 19138453, 21839062

Part of: Biosynthesis of maresins

Steps, following the curated links (steps without a link are placed after those that make their inputs):

Step 1. CYPs hydroxylate DHA to 14(R)-HDHA
Inputs: NADPH + H+ + DHA + O2
Outputs: NADP+ + 14(R)-HDHA + H2O
Takes place in: cytosol
Catalyst: CYP1A2,2C8,2C9,2D6,2E1,3A4 [endoplasmic reticulum membrane], monooxygenase activity
Where:
  DHA = (4Z,7Z,10Z,13Z,16Z,19Z)-docosahexaenoate
  14(R)-HDHA = (14R)-HDoHE(1-)
  CYP1A2,2C8,2C9,2D6,2E1,3A4 = any of CYP1A2, Homologues of CYP2D6, CYP2E1 (cyp2y3), Homologues of CYP3A4
  Homologues of CYP2D6 = any of A0A0R4IP03, CYP2D6 (cyp2aa12), CYP2D6 (LOC103909721), CYP2D6 (cyp2aa9), CYP2D6 (cyp2aa1), CYP2D6 (cyp2aa3), E7FGY5, CYP2D6 (cyp2aa2), CYP2D6 (cyp2p7), CYP2D6 (cyp2ad3), CYP2D6 (cyp2ad6), Q5TZ85, CYP2D6 (cyp2p8), CYP2D6 (cyp2n13), CYP2D6 (cyp2v1), CYP2D6 (cyp2p10), CYP2D6 (cyp2p6), CYP2D6 (cyp2ad2)
  Homologues of CYP3A4 = any of A0A8M6Z4Z2(2-503), CYP3A4 (cyp3c4), CYP3A4 (cyp3a65), CYP3A4 (cyp3c1)
PMID: 25200603
Followed by: step 2

Step 2. CYP2E1 oxidises 14(R)-HDHA to 14(R),21(R)-diHDHA and 14(R),21(S)-diHDHA
Inputs: NADPH + H+ + 14(R)-HDHA + O2
Outputs: NADP+ + 14(R),21(S/R)-diHDHA + H2O
Takes place in: cytosol
Catalyst: CYP2E1 (cyp2y3) [endoplasmic reticulum membrane], monooxygenase activity
Where:
  14(R),21(S/R)-diHDHA = any of 14(R),21(S)-diHDHA, 14(R),21(R)-diHDHA
  14(R),21(S)-diHDHA = (4Z,7Z,10Z,12E,14R,16Z,19Z,21S)-dihydroxydocosahexaenoate
  14(R),21(R)-diHDHA = (4Z,7Z,10Z,12E,14R,16Z,19Z,21R)-dihydroxydocosahexaenoate
PMID: 8509425, 19965612, 20631419

Step 3. CYP2E1 oxidises 14(S)-HDHA to 14(S),21(R)-diHDHA and 14(S),21(S)-diHDHA
Inputs: NADPH + H+ + 14(S)-HDHA + O2
Outputs: NADP+ + 14(S),21(S/R)-diHDHA + H2O
Takes place in: cytosol
Catalyst: CYP2E1 (cyp2y3) [endoplasmic reticulum membrane], monooxygenase activity
Where:
  14(S)-HDHA = (14S)-HDoHE(1-)
  14(S),21(S/R)-diHDHA = any of 14(S),21(S)-diHDHA, 14(S),21(R)-diHDHA
  14(S),21(S)-diHDHA = (4Z,7Z,10Z,12E,14S,16Z,19Z,21S)-dihydroxydocosahexaenoate
  14(S),21(R)-diHDHA = (4Z,7Z,10Z,12E,14S,16Z,19Z,21R)-dihydroxydocosahexaenoate
PMID: 21112969, 8509425, 19965612, 21839062, 15501429

Genes (24): A0A0R4IP03, A0A8M6Z4Z2, E7FGY5, LOC103909721, Q5TZ85, cyp1a, cyp2aa1, cyp2aa12, cyp2aa2, cyp2aa3, cyp2aa9, cyp2ad2, cyp2ad3, cyp2ad6, cyp2n13, cyp2p10, cyp2p6, cyp2p7, cyp2p8, cyp2v1, cyp2y3, cyp3a65, cyp3c1, cyp3c4